Spermidine biosynthesis in Cognatiyoonia koreensis

Class: Amine and polyamine biosynthesis. Proteins placed by automatic annotation (unreviewed entries).

Sub-pathway: spermidine from putrescine
Step 1 of 1: spermidine synthase (EC 2.5.1.16). Genes: speE (SAMN04488515_2420, A0A1I0RB19)
  S-adenosyl 3-(methylsulfanyl)propylamine + putrescine = S-methyl-5'-thioadenosine + spermidine + H(+) [RHEA:12721]
